One subsystem of AGORA2 Prevotella veroralis F0319, a genome-scale metabolic model of Prevotella veroralis F0319, version 2.01: 10 reactions and 17 genes.
Reactions are grouped by the subsystem they have in other AGORA2 strains.

- 2 ATP + L-glutamine + Water + Bicarbonate → 2 ADP + Carbamoyl phosphate + L-glutamate + 2 proton + hydrogenphosphate in the cytoplasm. Carbamoyl-Phosphate Synthase (Glutamine-Hydrolysing) (EC 6.3.5.5), encoded by 649761.3.788_4.peg or 649761.3.789_1.peg. Rhea 18636; KEGG R00575; MetaNetX MNXR96485.
- L-aspartate + Carbamoyl phosphate → N-Carbamoyl-L-aspartate + proton + hydrogenphosphate in the cytoplasm. aspartate carbamoyltransferase (EC 2.1.3.2), encoded by 649761.3.109_5.peg. Rhea 20016; KEGG R01397; MetaNetX MNXR96080.
- (S)-dihydroorotate + Water ⇌ N-Carbamoyl-L-aspartate + proton in the cytoplasm. Dihydroorotase (EC 3.5.2.3), encoded by 649761.3.490_6.peg. Rhea 24299; KEGG R01993; MetaNetX MNXR97428.
- ATP + L-glutamine + Water + UTP → ADP + CTP + L-glutamate + 2 proton + hydrogenphosphate in the cytoplasm. CTP Synthase (Glutamine) (EC 6.3.4.2), encoded by 649761.3.1891_19.peg. Rhea 26429; KEGG R00573; MetaNetX MNXR96945.
- Orotate + 5-Phospho-alpha-D-ribose 1-diphosphate → Orotidine 5-phosphate + Diphosphate in the cytoplasm. Orotidine-5-phosphate pyrophosphate phosphoribosyltransferase (EC 2.4.2.10), encoded by 649761.3.2391_13.peg. MetaNetX MNXR69599.
- proton + Orotidine 5-phosphate → Carbon dioxide + UMP in the cytoplasm. Orotidine-5-Phosphate Decarboxylase (EC 4.1.1.23), encoded by 649761.3.1273_14.peg. Rhea 11599; KEGG R00965; MetaNetX MNXR102190.
- ATP + Uridine → ADP + proton + UMP in the cytoplasm. Uridine Kinase (ATP:Uridine) (EC 2.7.1.213, 2.7.1.48), encoded by HMPREF0973_RS11195 or HMPREF0973_RS05800 or WP_039851573.1. KEGG R00964; MetaNetX MNXR105162.
- GTP + Uridine → GDP + proton + UMP in the cytoplasm. uridine kinase (GTP:Uridine) (EC 2.7.1.48), encoded by HMPREF0973_RS05800 or HMPREF0973_RS11195 or WP_039851573.1. KEGG R00968; MetaNetX MNXR105163.
- ITP(3-) + Uridine → proton + IDP(3-) + UMP in the cytoplasm. uridine kinase (ITP:Uridine) (EC 2.7.1.48), encoded by HMPREF0973_RS05800 or HMPREF0973_RS11195 or WP_039851573.1. KEGG R00970; MetaNetX MNXR105164.
- alpha-D-Ribose 5-phosphate + uracil ⇌ Water + Pseudouridine 5-phosphate in the cytoplasm. yUMP synthetase (EC 4.2.1.70), encoded by (HMPREF0973_RS08630 and HMPREF0973_RS08095) or unknown genes and HMPREF0973_RS02365 and (HMPREF0973_RS11720 or WP_004384593.1) and (HMPREF0973_RS11575 or WP_004384564.1)). MetaNetX MNXR70083.

Subsystem: Pyrimidine synthesis